orange1.1g039409m.g targets (part 1 of 2)
Citrus sinensis, PlantRegMap

Method: promoter scan with the factor's binding motif, no further support

Genes with the motif in their promoter (1497):
orange1.1g000046m.g, orange1.1g000103m.g, orange1.1g000170m.g, orange1.1g000194m.g, orange1.1g000224m.g, orange1.1g000235m.g, orange1.1g000241m.g, orange1.1g000258m.g, orange1.1g000272m.g, orange1.1g000407m.g, orange1.1g000529m.g, orange1.1g000570m.g, orange1.1g000589m.g, orange1.1g000686m.g, orange1.1g000758m.g, orange1.1g000785m.g, orange1.1g000789m.g, orange1.1g000812m.g, orange1.1g000831m.g, orange1.1g000869m.g, orange1.1g000948m.g, orange1.1g001013m.g, orange1.1g001034m.g, orange1.1g001061m.g, orange1.1g001116m.g,
orange1.1g001118m.g, orange1.1g001123m.g, orange1.1g001156m.g, orange1.1g001195m.g, orange1.1g001249m.g, orange1.1g001285m.g, orange1.1g001310m.g, orange1.1g001349m.g, orange1.1g001374m.g, orange1.1g001384m.g, orange1.1g001522m.g, orange1.1g001537m.g, orange1.1g001616m.g, orange1.1g001634m.g, orange1.1g001780m.g, orange1.1g001895m.g, orange1.1g001899m.g, orange1.1g001984m.g, orange1.1g002019m.g, orange1.1g002109m.g, orange1.1g002128m.g, orange1.1g002147m.g, orange1.1g002204m.g, orange1.1g002213m.g, orange1.1g002214m.g,
orange1.1g002266m.g, orange1.1g002378m.g, orange1.1g002429m.g, orange1.1g002470m.g, orange1.1g002475m.g, orange1.1g002517m.g, orange1.1g002540m.g, orange1.1g002551m.g, orange1.1g002636m.g, orange1.1g002728m.g, orange1.1g002757m.g, orange1.1g002772m.g, orange1.1g002781m.g, orange1.1g002782m.g, orange1.1g002941m.g, orange1.1g002964m.g, orange1.1g003034m.g, orange1.1g003041m.g, orange1.1g003082m.g, orange1.1g003088m.g, orange1.1g003100m.g, orange1.1g003135m.g, orange1.1g003153m.g, orange1.1g003169m.g, orange1.1g003266m.g,
orange1.1g003300m.g, orange1.1g003348m.g, orange1.1g003415m.g, orange1.1g003458m.g, orange1.1g003581m.g, orange1.1g003612m.g, orange1.1g003630m.g, orange1.1g003664m.g, orange1.1g003720m.g, orange1.1g003853m.g, orange1.1g003973m.g, orange1.1g004089m.g, orange1.1g004107m.g, orange1.1g004113m.g, orange1.1g004145m.g, orange1.1g004160m.g, orange1.1g004163m.g, orange1.1g004261m.g, orange1.1g004279m.g, orange1.1g004330m.g, orange1.1g004377m.g, orange1.1g004403m.g, orange1.1g004440m.g, orange1.1g004476m.g, orange1.1g004504m.g,
orange1.1g004560m.g, orange1.1g004592m.g, orange1.1g004684m.g, orange1.1g004702m.g, orange1.1g004759m.g, orange1.1g004839m.g, orange1.1g004862m.g, orange1.1g004959m.g, orange1.1g005073m.g, orange1.1g005084m.g, orange1.1g005105m.g, orange1.1g005158m.g, orange1.1g005174m.g, orange1.1g005216m.g, orange1.1g005243m.g, orange1.1g005325m.g, orange1.1g005338m.g, orange1.1g005408m.g, orange1.1g005481m.g, orange1.1g005496m.g, orange1.1g005584m.g, orange1.1g005687m.g, orange1.1g005730m.g, orange1.1g005854m.g, orange1.1g005861m.g,
orange1.1g005908m.g, orange1.1g005927m.g, orange1.1g005932m.g, orange1.1g005963m.g, orange1.1g005968m.g, orange1.1g006000m.g, orange1.1g006081m.g, orange1.1g006099m.g, orange1.1g006165m.g, orange1.1g006212m.g, orange1.1g006214m.g, orange1.1g006250m.g, orange1.1g006255m.g, orange1.1g006333m.g, orange1.1g006486m.g, orange1.1g006525m.g, orange1.1g006541m.g, orange1.1g006555m.g, orange1.1g006622m.g, orange1.1g006641m.g, orange1.1g006713m.g, orange1.1g006789m.g, orange1.1g006853m.g, orange1.1g006891m.g, orange1.1g006927m.g,
orange1.1g006969m.g, orange1.1g007033m.g, orange1.1g007123m.g, orange1.1g007148m.g, orange1.1g007155m.g, orange1.1g007182m.g, orange1.1g007192m.g, orange1.1g007230m.g, orange1.1g007271m.g, orange1.1g007296m.g, orange1.1g007312m.g, orange1.1g007321m.g, orange1.1g007383m.g, orange1.1g007400m.g, orange1.1g007411m.g, orange1.1g007451m.g, orange1.1g007507m.g, orange1.1g007518m.g, orange1.1g007569m.g, orange1.1g007602m.g, orange1.1g007611m.g, orange1.1g007640m.g, orange1.1g007743m.g, orange1.1g007775m.g, orange1.1g007799m.g,
orange1.1g007831m.g, orange1.1g007843m.g, orange1.1g007982m.g, orange1.1g008030m.g, orange1.1g008031m.g, orange1.1g008063m.g, orange1.1g008129m.g, orange1.1g008155m.g, orange1.1g008223m.g, orange1.1g008225m.g, orange1.1g008287m.g, orange1.1g008391m.g, orange1.1g008401m.g, orange1.1g008407m.g, orange1.1g008418m.g, orange1.1g008431m.g, orange1.1g008468m.g, orange1.1g008469m.g, orange1.1g008479m.g, orange1.1g008521m.g, orange1.1g008567m.g, orange1.1g008580m.g, orange1.1g008595m.g, orange1.1g008599m.g, orange1.1g008621m.g,
orange1.1g008637m.g, orange1.1g008668m.g, orange1.1g008725m.g, orange1.1g008726m.g, orange1.1g008728m.g, orange1.1g008739m.g, orange1.1g008778m.g, orange1.1g008789m.g, orange1.1g008792m.g, orange1.1g008805m.g, orange1.1g008808m.g, orange1.1g008819m.g, orange1.1g008827m.g, orange1.1g008832m.g, orange1.1g008916m.g, orange1.1g008942m.g, orange1.1g008992m.g, orange1.1g009108m.g, orange1.1g009232m.g, orange1.1g009292m.g, orange1.1g009302m.g, orange1.1g009342m.g, orange1.1g009347m.g, orange1.1g009366m.g, orange1.1g009380m.g,
orange1.1g009414m.g, orange1.1g009432m.g, orange1.1g009490m.g, orange1.1g009532m.g, orange1.1g009561m.g, orange1.1g009612m.g, orange1.1g009645m.g, orange1.1g009663m.g, orange1.1g009728m.g, orange1.1g009781m.g, orange1.1g009840m.g, orange1.1g009847m.g, orange1.1g009872m.g, orange1.1g010101m.g, orange1.1g010121m.g, orange1.1g010123m.g, orange1.1g010127m.g, orange1.1g010166m.g, orange1.1g010173m.g, orange1.1g010193m.g, orange1.1g010304m.g, orange1.1g010346m.g, orange1.1g010398m.g, orange1.1g010403m.g, orange1.1g010456m.g,
orange1.1g010458m.g, orange1.1g010472m.g, orange1.1g010577m.g, orange1.1g010586m.g, orange1.1g010589m.g, orange1.1g010590m.g, orange1.1g010601m.g, orange1.1g010625m.g, orange1.1g010670m.g, orange1.1g010859m.g, orange1.1g010906m.g, orange1.1g010984m.g, orange1.1g011022m.g, orange1.1g011059m.g, orange1.1g011077m.g, orange1.1g011093m.g, orange1.1g011112m.g, orange1.1g011199m.g, orange1.1g011201m.g, orange1.1g011260m.g, orange1.1g011285m.g, orange1.1g011345m.g, orange1.1g011362m.g, orange1.1g011452m.g, orange1.1g011535m.g,
orange1.1g011670m.g, orange1.1g011766m.g, orange1.1g011889m.g, orange1.1g012200m.g, orange1.1g012239m.g, orange1.1g012251m.g, orange1.1g012292m.g, orange1.1g012309m.g, orange1.1g012334m.g, orange1.1g012335m.g, orange1.1g012349m.g, orange1.1g012363m.g, orange1.1g012400m.g, orange1.1g012407m.g, orange1.1g012466m.g, orange1.1g012505m.g, orange1.1g012511m.g, orange1.1g012579m.g, orange1.1g012603m.g, orange1.1g012629m.g, orange1.1g012654m.g, orange1.1g012686m.g, orange1.1g012762m.g, orange1.1g012982m.g, orange1.1g012984m.g,
orange1.1g013021m.g, orange1.1g013117m.g, orange1.1g013125m.g, orange1.1g013180m.g, orange1.1g013191m.g, orange1.1g013274m.g, orange1.1g013334m.g, orange1.1g013552m.g, orange1.1g013587m.g, orange1.1g013626m.g, orange1.1g013640m.g, orange1.1g013697m.g, orange1.1g013727m.g, orange1.1g013740m.g, orange1.1g013790m.g, orange1.1g013803m.g, orange1.1g013813m.g, orange1.1g013861m.g, orange1.1g013868m.g, orange1.1g013888m.g, orange1.1g013957m.g, orange1.1g014007m.g, orange1.1g014044m.g, orange1.1g014066m.g, orange1.1g014092m.g,
orange1.1g014104m.g, orange1.1g014130m.g, orange1.1g014247m.g, orange1.1g014318m.g, orange1.1g014353m.g, orange1.1g014400m.g, orange1.1g014411m.g, orange1.1g014421m.g, orange1.1g014471m.g, orange1.1g014482m.g, orange1.1g014751m.g, orange1.1g014809m.g, orange1.1g014877m.g, orange1.1g014891m.g, orange1.1g014897m.g, orange1.1g014928m.g, orange1.1g014931m.g, orange1.1g014956m.g, orange1.1g014982m.g, orange1.1g015088m.g, orange1.1g015133m.g, orange1.1g015235m.g, orange1.1g015269m.g, orange1.1g015288m.g, orange1.1g015328m.g,
orange1.1g015333m.g, orange1.1g015416m.g, orange1.1g015437m.g, orange1.1g015440m.g, orange1.1g015441m.g, orange1.1g015442m.g, orange1.1g015454m.g, orange1.1g015456m.g, orange1.1g015465m.g, orange1.1g015616m.g, orange1.1g015627m.g, orange1.1g015648m.g, orange1.1g015673m.g, orange1.1g015761m.g, orange1.1g015822m.g, orange1.1g015882m.g, orange1.1g015891m.g, orange1.1g015964m.g, orange1.1g015980m.g, orange1.1g015985m.g, orange1.1g015994m.g, orange1.1g016003m.g, orange1.1g016046m.g, orange1.1g016069m.g, orange1.1g016078m.g,
orange1.1g016106m.g, orange1.1g016108m.g, orange1.1g016157m.g, orange1.1g016232m.g, orange1.1g016333m.g, orange1.1g016365m.g, orange1.1g016367m.g, orange1.1g016399m.g, orange1.1g016457m.g, orange1.1g016474m.g, orange1.1g016506m.g, orange1.1g016516m.g, orange1.1g016526m.g, orange1.1g016574m.g, orange1.1g016591m.g, orange1.1g016631m.g, orange1.1g016642m.g, orange1.1g016733m.g, orange1.1g016820m.g, orange1.1g016829m.g, orange1.1g016852m.g, orange1.1g016893m.g, orange1.1g016896m.g, orange1.1g016948m.g, orange1.1g016962m.g,
orange1.1g016976m.g, orange1.1g017143m.g, orange1.1g017153m.g, orange1.1g017171m.g, orange1.1g017293m.g, orange1.1g017299m.g, orange1.1g017385m.g, orange1.1g017448m.g, orange1.1g017474m.g, orange1.1g017608m.g, orange1.1g017612m.g, orange1.1g017636m.g, orange1.1g017653m.g, orange1.1g017664m.g, orange1.1g017665m.g, orange1.1g017679m.g, orange1.1g017733m.g, orange1.1g017786m.g, orange1.1g017810m.g, orange1.1g017822m.g, orange1.1g017854m.g, orange1.1g017909m.g, orange1.1g017913m.g, orange1.1g017946m.g, orange1.1g017955m.g,
orange1.1g018069m.g, orange1.1g018121m.g, orange1.1g018130m.g, orange1.1g018180m.g, orange1.1g018194m.g, orange1.1g018218m.g, orange1.1g018263m.g, orange1.1g018301m.g, orange1.1g018324m.g, orange1.1g018356m.g, orange1.1g018369m.g, orange1.1g018404m.g, orange1.1g018493m.g, orange1.1g018508m.g, orange1.1g018539m.g, orange1.1g018623m.g, orange1.1g018628m.g, orange1.1g018689m.g, orange1.1g018691m.g, orange1.1g018749m.g, orange1.1g018770m.g, orange1.1g018821m.g, orange1.1g018851m.g, orange1.1g018992m.g, orange1.1g019002m.g,
orange1.1g019063m.g, orange1.1g019165m.g, orange1.1g019166m.g, orange1.1g019213m.g, orange1.1g019272m.g, orange1.1g019288m.g, orange1.1g019335m.g, orange1.1g019339m.g, orange1.1g019356m.g, orange1.1g019533m.g, orange1.1g019606m.g, orange1.1g019667m.g, orange1.1g019676m.g, orange1.1g019677m.g, orange1.1g019720m.g, orange1.1g019722m.g, orange1.1g019761m.g, orange1.1g019765m.g, orange1.1g019820m.g, orange1.1g019829m.g, orange1.1g019841m.g, orange1.1g019873m.g, orange1.1g019886m.g, orange1.1g019907m.g, orange1.1g019971m.g,
orange1.1g020014m.g, orange1.1g020050m.g, orange1.1g020171m.g, orange1.1g020233m.g, orange1.1g020268m.g, orange1.1g020273m.g, orange1.1g020275m.g, orange1.1g020302m.g, orange1.1g020397m.g, orange1.1g020406m.g, orange1.1g020491m.g, orange1.1g020632m.g, orange1.1g020645m.g, orange1.1g020690m.g, orange1.1g020796m.g, orange1.1g020854m.g, orange1.1g020914m.g, orange1.1g020948m.g, orange1.1g020949m.g, orange1.1g021084m.g, orange1.1g021162m.g, orange1.1g021242m.g, orange1.1g021263m.g, orange1.1g021320m.g, orange1.1g021359m.g,
orange1.1g021381m.g, orange1.1g021422m.g, orange1.1g021425m.g, orange1.1g021471m.g, orange1.1g021527m.g, orange1.1g021546m.g, orange1.1g021610m.g, orange1.1g021693m.g, orange1.1g021704m.g, orange1.1g021734m.g, orange1.1g021805m.g, orange1.1g021820m.g, orange1.1g021881m.g, orange1.1g021907m.g, orange1.1g022029m.g, orange1.1g022042m.g, orange1.1g022055m.g, orange1.1g022067m.g, orange1.1g022095m.g, orange1.1g022233m.g, orange1.1g022369m.g, orange1.1g022534m.g, orange1.1g022548m.g, orange1.1g022562m.g, orange1.1g022606m.g,
orange1.1g022728m.g, orange1.1g022755m.g, orange1.1g022802m.g, orange1.1g022951m.g, orange1.1g023027m.g, orange1.1g023080m.g, orange1.1g023143m.g, orange1.1g023151m.g, orange1.1g023212m.g, orange1.1g023271m.g, orange1.1g023293m.g, orange1.1g023322m.g, orange1.1g023325m.g, orange1.1g023355m.g, orange1.1g023360m.g, orange1.1g023394m.g, orange1.1g023433m.g, orange1.1g023462m.g, orange1.1g023473m.g, orange1.1g023487m.g, orange1.1g023543m.g, orange1.1g023552m.g, orange1.1g023572m.g, orange1.1g023573m.g, orange1.1g023581m.g,
orange1.1g023598m.g, orange1.1g023670m.g, orange1.1g023679m.g, orange1.1g023707m.g, orange1.1g023803m.g, orange1.1g023804m.g, orange1.1g023902m.g, orange1.1g023908m.g, orange1.1g023910m.g, orange1.1g023919m.g, orange1.1g024024m.g, orange1.1g024064m.g, orange1.1g024132m.g, orange1.1g024226m.g, orange1.1g024230m.g, orange1.1g024389m.g, orange1.1g024428m.g, orange1.1g024432m.g, orange1.1g024592m.g, orange1.1g024620m.g, orange1.1g024650m.g, orange1.1g024656m.g, orange1.1g024760m.g, orange1.1g024800m.g, orange1.1g024871m.g,
orange1.1g024875m.g, orange1.1g025015m.g, orange1.1g025079m.g, orange1.1g025097m.g, orange1.1g025148m.g, orange1.1g025243m.g, orange1.1g025311m.g, orange1.1g025319m.g, orange1.1g025401m.g, orange1.1g025479m.g, orange1.1g025524m.g, orange1.1g025547m.g, orange1.1g025615m.g, orange1.1g025630m.g, orange1.1g025777m.g, orange1.1g025814m.g, orange1.1g025843m.g, orange1.1g025876m.g, orange1.1g025987m.g, orange1.1g025990m.g, orange1.1g026021m.g, orange1.1g026052m.g, orange1.1g026058m.g, orange1.1g026067m.g, orange1.1g026111m.g,
orange1.1g026171m.g, orange1.1g026173m.g, orange1.1g026189m.g, orange1.1g026216m.g, orange1.1g026272m.g, orange1.1g026281m.g, orange1.1g026285m.g, orange1.1g026335m.g, orange1.1g026337m.g, orange1.1g026345m.g, orange1.1g026517m.g, orange1.1g026541m.g, orange1.1g026608m.g, orange1.1g026648m.g, orange1.1g026687m.g, orange1.1g026774m.g, orange1.1g026806m.g, orange1.1g026809m.g, orange1.1g026816m.g, orange1.1g026841m.g, orange1.1g026861m.g, orange1.1g026963m.g, orange1.1g026982m.g, orange1.1g027033m.g, orange1.1g027036m.g,
orange1.1g027044m.g, orange1.1g027099m.g, orange1.1g027224m.g, orange1.1g027236m.g, orange1.1g027264m.g, orange1.1g027312m.g, orange1.1g027328m.g, orange1.1g027358m.g, orange1.1g027442m.g, orange1.1g027454m.g, orange1.1g027535m.g, orange1.1g027552m.g, orange1.1g027652m.g, orange1.1g027726m.g, orange1.1g027733m.g, orange1.1g027742m.g, orange1.1g027792m.g, orange1.1g027894m.g, orange1.1g027937m.g, orange1.1g027944m.g, orange1.1g027945m.g, orange1.1g027975m.g, orange1.1g028051m.g, orange1.1g028060m.g, orange1.1g028069m.g,
orange1.1g028071m.g, orange1.1g028145m.g, orange1.1g028177m.g, orange1.1g028183m.g, orange1.1g028208m.g, orange1.1g028327m.g, orange1.1g028358m.g, orange1.1g028364m.g, orange1.1g028393m.g, orange1.1g028405m.g, orange1.1g028436m.g, orange1.1g028454m.g, orange1.1g028509m.g, orange1.1g028701m.g, orange1.1g028705m.g, orange1.1g028781m.g, orange1.1g028835m.g, orange1.1g028931m.g, orange1.1g029016m.g, orange1.1g029059m.g, orange1.1g029074m.g, orange1.1g029091m.g, orange1.1g029110m.g, orange1.1g029129m.g, orange1.1g029174m.g,
orange1.1g029191m.g, orange1.1g029220m.g, orange1.1g029264m.g, orange1.1g029270m.g, orange1.1g029317m.g, orange1.1g029322m.g, orange1.1g029367m.g, orange1.1g029381m.g, orange1.1g029397m.g, orange1.1g029499m.g, orange1.1g029549m.g, orange1.1g029683m.g, orange1.1g029745m.g, orange1.1g029755m.g, orange1.1g029800m.g, orange1.1g029824m.g, orange1.1g029869m.g, orange1.1g029894m.g, orange1.1g030050m.g, orange1.1g030102m.g, orange1.1g030286m.g, orange1.1g030313m.g, orange1.1g030328m.g, orange1.1g030422m.g, orange1.1g030475m.g,
orange1.1g030553m.g, orange1.1g030665m.g, orange1.1g030750m.g, orange1.1g030910m.g, orange1.1g030919m.g, orange1.1g030994m.g, orange1.1g031037m.g, orange1.1g031105m.g, orange1.1g031131m.g, orange1.1g031135m.g, orange1.1g031181m.g, orange1.1g031189m.g, orange1.1g031211m.g, orange1.1g031225m.g, orange1.1g031228m.g, orange1.1g031382m.g, orange1.1g031389m.g, orange1.1g031397m.g, orange1.1g031407m.g, orange1.1g031441m.g, orange1.1g031464m.g, orange1.1g031527m.g, orange1.1g031575m.g, orange1.1g031612m.g, orange1.1g031651m.g,
orange1.1g031693m.g, orange1.1g031798m.g, orange1.1g031825m.g, orange1.1g031916m.g, orange1.1g031980m.g, orange1.1g032039m.g, orange1.1g032071m.g, orange1.1g032103m.g, orange1.1g032124m.g, orange1.1g032147m.g, orange1.1g032189m.g, orange1.1g032197m.g, orange1.1g032258m.g, orange1.1g032280m.g, orange1.1g032285m.g, orange1.1g032326m.g, orange1.1g032404m.g, orange1.1g032433m.g, orange1.1g032443m.g, orange1.1g032469m.g, orange1.1g032498m.g, orange1.1g032554m.g, orange1.1g032662m.g, orange1.1g032673m.g, orange1.1g032685m.g
